Organism: Oryza sativa ssp. indica
Source: MapMan bin assignment (PLAZA 5.0)

Genes assigned to this bin (5):
OsR498G0307209000.01 OsR498G0307210400.01 OsR498G0307211000.01 OsR498G0307211800.01 OsR498G0713634400.01

MapMan bin: Amino acid metabolism > biosynthesis > shikimate family > tryptophan > tryptophan synthase heterodimer > subunit alpha
Identifier: 4.1.5.3.5.1
Parent bin: Amino acid metabolism > biosynthesis > shikimate family > tryptophan > tryptophan synthase heterodimer
